Oxidative phosphorylation in Nannospalax galili

Class: Energy metabolism. Proteins placed by automatic annotation (unreviewed entries).

Other members. Genes: ENSNGAG00000001525.1 (A0A8C6QCL6), LOC108490133 (A0A8C6QH15), ENSNGAG00000007265.1 (A0A8C6QLE7), LOC103737829 (A0A8C6QY26), LOC103749082 (A0A8C6QY64), ENSNGAG00000013866.1 (A0A8C6R183), LOC103738810 (A0A8C6R5Z4), LOC103751059 (A0A8C6R9G1), LOC103731081 (A0A8C6REM3), LOC103726314 (A0A8C6RNM8), LOC103732827 (A0A8C6RPR3), LOC103736883 (A0A8C6RRR6), LOC103740008 (A0A8C6W348)
